Organism: Apostasia shenzhenica. Proteins placed by automatic annotation (unreviewed entries).

Member: zeaxanthin epoxidase (EC 1.14.15.21). Genes: ZEP (AXF42_Ash015582, A0A2I0AKM3)
  all-trans-zeaxanthin + 4 reduced [2Fe-2S]-[ferredoxin] + 2 O2 + 4 H(+) = all-trans-violaxanthin + 4 oxidized [2Fe-2S]-[ferredoxin] + 2 H2O [RHEA:32443]

Pathway: abscisate biosynthesis (plant hormone biosynthesis) in Apostasia shenzhenica.
